nonaprenyl diphosphate biosynthesis I

Organism: Nelumbo nucifera
Source: SacredlotusCyc enzyme list, placed on PMN pathways by enzyme name (computationally predicted pathway/genome database)

Reaction steps:
1. geranyl diphosphate + 7 3-methylbut-3-en-1-yl diphosphate => all-trans-nonaprenyl diphosphate + 7 diphosphate (EC 2.5.1.84; TRANS-OCTAPRENYLTRANSTRANSFERASE-RXN)
   enzyme: solanesyl diphosphate synthase, encoded by LOC104610500, LOC104585964

Genes (2): LOC104610500, LOC104585964

Identifier: PWY-5805
Synonyms: solanesyl diphosphate biosynthesis; solanesyl pyrophosphate biosynthesis
Pathway class: All-trans Polyprenyl Diphosphate Biosynthesis
Part of: superpathway of plastoquinol biosynthesis
Linked pathways: all-trans-nonaprenyl diphosphate -> demethylmenaquinol-9 biosynthesis; all-trans-nonaprenyl diphosphate -> demethylmenaquinol-9 biosynthesis
Evidence in the reference record: experimental

Summary (from the reference record of this pathway):
Summary from MetaCyc: Isoprenoids are among the most diverse and widely distributed natural compounds. They include both essential products (sterols, quinones, prenylated proteins, chlorophylls) and secondary metabolites (plant terpenoids and hormones) [PMID 15024605]. In this pathway geranyl diphosphate and multiple units of isopentenyl diphosphate (IPP) undergo a series of polymerizations to form a polyisoprenoid chain of nine units, known as all-trans-nonaprenyl diphosphate or solanesyl diphosphate. The sequential addition of isoprenyl units to geranyl diphosphate is performed by polyprenyl diphosphate synthase enzymes such as the Rhodobacter capsulatus enzyme solanesyl diphosphate synthase. Isoprenoid units are added to a maximal length that is determined by the specific enzyme. Most organisms generate polyprenyl chains of predominantly one length. Once completed, the polyprenyl chain is incorporated into other molecules, such as quinones. On the other hand, the enzyme that attaches the polyprenyl chain to the quinone precursor molecule does not have a preference towards a particular length. Thus, the length of the polyprenyl chain in the mature quinone molecule is determined by the predominant polyprenyl diphosphate synthase enzyme of the organism. Quinones with nine isoprenyl units in the side chains are very common. They are the predominant form of plastoquinones, found in green plants and cyanobacteria, and are the major quinones in some large Gram-negative and Gram-positive genera, including the Pseudomonads and the Streptococci. For a review detailing the distribution of polyprenyl chain length in different bacteria, see [PMID 7022156]. Nine-isoprenyl quinones are also found in many animals, including the rat.
